Organism: Sulfitobacter delicatus. Proteins placed by automatic annotation (unreviewed entries).

Member: tRNA (guanine(46)-N(7))-methyltransferase (EC 2.1.1.33). Genes: trmB (SAMN04489759_107125, A0A1G7U136)
  guanosine(46) in tRNA + S-adenosyl-L-methionine = N(7)-methylguanosine(46) in tRNA + S-adenosyl-L-homocysteine [RHEA:42708]

Pathway: N(7)-methylguanine-tRNA biosynthesis (trna modification) in Sulfitobacter delicatus.
